Histidine metabolism - Daphnia magna (water flea)
KEGG pathway dmk00340
Organism: Daphnia magna (water flea) (Eukaryotes > Animals > other Arthropods > Crustaceans)
Derived from the reference map by orthology, which does not show that the pathway is active here.
Class: Metabolism > Amino acid metabolism

Histidine degradation, histidine => N-formiminoglutamate => glutamate (module M00045, complete in this genome)
(1) L-Histidine => Urocanate. L-Histidine <=> Urocanate + Ammonia (R01168, EC 4.3.1.3). Catalysed by histidine ammonia-lyase: 116926237.
(2) Urocanate => 4-Imidazolone-5-propanoate. 4-Imidazolone-5-propanoate <=> Urocanate + H2O (R02914, EC 4.2.1.49). Catalysed by urocanate hydratase: 116921999.
(3) 4-Imidazolone-5-propanoate => N-Formimino-L-glutamate. 4-Imidazolone-5-propanoate + H2O <=> N-Formimino-L-glutamate (R02288, EC 3.5.2.7). Catalysed by imidazolonepropionase: 116933630.
(4) N-Formimino-L-glutamate => N-Formyl-L-glutamate. Reaction R02286. No gene is listed for this step.
(5) N-Formyl-L-glutamate => L-Glutamate. Reaction R00525. No gene is listed for this step.
  Alternative to steps 4-5: N-Formimino-L-glutamate <=> L-Glutamate. 5-Formiminotetrahydrofolate + L-Glutamate <=> Tetrahydrofolate + N-Formimino-L-glutamate (R02287, EC 2.1.2.5). Catalysed by glutamate formiminotransferase / formiminotetrahydrofolate cyclodeaminase: 116919700.

Further reactions
  Imidazole-4-acetaldehyde => Imidazole-4-acetate. Imidazole-4-acetaldehyde + NAD+ + H2O <=> Imidazole-4-acetate + NADH + H+ (R04065, EC 1.2.1.3). Catalysed by aldehyde dehydrogenase (NAD+): 116921253, Aldh (116922824), 116931188, 116932326, 116932752; aldehyde dehydrogenase family 9 member A1: 116918997; aldehyde dehydrogenase family 7 member A1: Aldh7A1 (116923820).
  Carnosine => L-Histidine. Carnosine + H2O <=> beta-Alanine + L-Histidine (R01166, EC 3.4.13.18). Catalysed by cytosolic nonspecific dipeptidase: 116923712, 123466513.
  L-Histidine => Histamine. L-Histidine <=> Histamine + CO2 (R01167, EC 4.1.1.22). Catalysed by histidine decarboxylase: Hdc (116921661).
  N-Methylhistamine => Methylimidazole acetaldehyde. N-Methylhistamine + H2O + Oxygen <=> Methylimidazole acetaldehyde + Ammonia + Hydrogen peroxide (R04674, EC 1.4.3.4). Catalysed by monoamine oxidase: 116919623.
  Methylimidazole acetaldehyde => Methylimidazoleacetic acid. Methylimidazole acetaldehyde + NAD+ + H2O <=> Methylimidazoleacetic acid + NADH + H+ (R04996, EC 1.2.1.5). Catalysed by aldehyde dehydrogenase (NAD(P)+): Aldh-III (116915385).
  Carnosine => beta-Alanyl-N(pi)-methyl-L-histidine. S-Adenosyl-L-methionine + Carnosine <=> S-Adenosyl-L-homocysteine + beta-Alanyl-N(pi)-methyl-L-histidine (R02144, EC 2.1.1.22). Catalysed by carnosine N-methyltransferase: 116930336.

Modules complete in this genome
  Histidine degradation, histidine => N-formiminoglutamate => glutamate (M00045)
